Organism: Vibrio ichthyoenteri ATCC 700023. Proteins placed by automatic annotation (unreviewed entries).

Member: glucose-1-phosphate adenylyltransferase (EC 2.7.7.27). Genes: glgC (VII00023_20412, F9RXL4), glgC (VII00023_19359, F9S3A2)
  alpha-D-glucose 1-phosphate + ATP + H(+) = ADP-alpha-D-glucose + diphosphate [RHEA:12120]
Member: starch synthase (EC 2.4.1.21). Genes: glgA (VII00023_19364, F9S3A3)
  [(1->4)-alpha-D-glucosyl](n) + ADP-alpha-D-glucose = [(1->4)-alpha-D-glucosyl](n+1) + ADP + H(+) [RHEA:18189]
Other members. Genes: glgB (VII00023_22619, F9RZS7)

Pathway: glycogen biosynthesis (glycan biosynthesis) in Vibrio ichthyoenteri ATCC 700023.
